Pathway: DNA replication - Streptomyces vinaceus
KEGG pathway svn03030
Organism: Streptomyces vinaceus (Prokaryotes > Bacteria > Actinomycetota > Streptomyces)
The steps and any description are KEGG's general ones. This genome's genes are matched to them by orthology.
Class: Genetic Information Processing > Replication and repair

## Genes
  CP980_07340: 3'-5' exonuclease [K02342; EC 2.7.7.7]
  CP980_25610: DEDDh family exonuclease [K02342; EC 2.7.7.7]
  CP980_27080: 3'-5' exonuclease [K02342; EC 2.7.7.7]
  CP980_24560: DNA polymerase III subunit alpha [K02337; EC 2.7.7.7]
  CP980_17720: DNA polymerase III subunit gamma and tau [K02343; EC 2.7.7.7]
  CP980_15655: DNA polymerase III subunit delta' [K02341; EC 2.7.7.7]
  holA (CP980_22425): DNA polymerase III subunit delta [K02340; EC 2.7.7.7]
  CP980_16930: DNA polymerase III subunit beta [K02338; EC 2.7.7.7]
  dnaB (CP980_17095): replicative DNA helicase [K02314; EC 5.6.2.3]
  CP980_22745: DNA primase [K02316; EC 2.7.7.101]
  CP980_17070: single-stranded DNA-binding protein [K03111]
  CP980_31405: ribonuclease HI [K03469; EC 3.1.26.4]
  CP980_23425: bifunctional RNase H/acid phosphatase [K22316; EC 3.1.26.4, 3.1.3.73]
  CP980_08545: ribonuclease HII [K03470; EC 3.1.26.4]
  polA (CP980_25005): DNA polymerase I [K02335; EC 2.7.7.7]
  ligA (CP980_03560): NAD-dependent DNA ligase LigA [K01972; EC 6.5.1.2]
  ligA (CP980_10020): NAD-dependent DNA ligase LigA [K01972; EC 6.5.1.2]
